Exchange and demand reactions in Chitinilyticum aquatile DSM 21506
Subsystem of EMBL GEMs Chitinilyticum aquatile DSM 21506, a genome-scale metabolic model of Chitinilyticum aquatile DSM 21506. It holds 133 reactions.

Boundary reactions, extracellular space, both ways: D-Glucose; H2O; 2',3'-Cyclic AMP; 2',3'-Cyclic CMP; 2',3'-Cyclic GMP; 2',3'-Cyclic UMP; H+; L-Leucine; 3'-AMP; 3'-cmp; 3'-GMP; 3 Hydroxyphenylacetic acid; 3-Oxoadipate; L-alanine-D-glutamate-meso-2,6-diaminoheptanedioate; 3'-UMP; L-Alanine; Chloride; L-alanine-D-glutamate-meso-2,6-diaminoheptanedioate-D-alanine; 5-Methylthio-D-ribose; L-Arabinose; 4-Aminobutanoate; Acetaldehyde; Acetate; Choline; Phosphate; Ammonium; Adenine; Agmatine; L-Asparagine; D-Alanine; L-Glutamine; L-Serine; L-Threonine; L-Arginine; Maltose; D Arabinose; Fe3+; L-Lysine; Ornithine; L-Aspartate; Potassium; Cellobiose; Methanol; Butyrate (n-C4:0); Benzoate; Calcium; 1,5-Diaminopentane; Magnesium; Mn2+; Co2+; Zinc; Succinate; Formate; Cold adapted KDO(2)-lipid (A); Oxalate; CO2; Core oligosaccharide lipid A; Cu2+; Cu+; O2; L-Glutamate; Cytidine; Dodecanoate (n-C12:0); 2-3-dihydroxybenzoylserine trimer-Fe-III; Deoxyribose; Phosphoethanolamine KDO(2)-lipid (A); D-Galacturonate; Hexadecanoate (n-C16:0); Hexadecenoate (n-C16:1); Octadecanoate (n-C18:0); Octadecenoate (n-C18:1); Tetradecanoate (n-C14:0); Ethanol; H2; Formaldehyde; Fe2+; Enterochelin; Ferrioxamine-G-fe; Ferrioxamine-G; D-Fructose; Fumarate; Sn-Glycero-3-phosphoethanolamine; Glycerophosphoglycerol; D-Glucuronate; Glycine betaine; Glycolate; Glycerol; 4-Amino-4-deoxy-L-arabinose modified core oligosaccharide lipid A (G. metallireducens, variant 1); Guanosine; Guanine; Hydrogen sulfide; Protoheme; L-Histidine; 4-Hydroxyphenylacetate; Hypoxanthine; L-Isoleucine; Indole; KDO(2)-lipid IV(A); L-alanine-L-glutamate; KDO(2)-lipid (A); Hepta-acylated core oligosaccharide lipid A (E. coli); Hepta-acylated KDO(2)-lipid (A); Melibiose; L-Methionine; Molybdate; NMN; Nitrite; Nitrate; Uridine; Phenylacetic acid; Propionate (n-C3:0); L-Prolinylglycine; Putrescine; Pyruvate; Sulfate; L-Valine; Raffinose; Spermidine; D-Ribose; Sulfite; Sulfur; Sucrose; Toluene; Thiosulfate; Tetradecenoate (n-C14:1); Uracil.
Boundary reactions, cytosol, leaves the system: 2-Octaprenyl-6-hydroxyphenol; P-Cresol; 4-Hydroxy-benzyl alcohol; 5'-deoxyribose; Bis-molybdopterin guanine dinucleotide; Lipoate (protein bound); Siroheme.